Methylglyoxal degradation in Pseudomonas aeruginosa UCBPP-PA14

Class: Secondary metabolite metabolism. Proteins placed by automatic annotation (unreviewed entries).

Sub-pathway: (R)-lactate from methylglyoxal
Step 1 of 2: lactoylglutathione lyase (EC 4.4.1.5). Genes: gloA1 (PA14_18750, A0A0H2ZEI6), gloA3 (PA14_67500, A0A0H2ZIJ3)
  (R)-S-lactoylglutathione = methylglyoxal + glutathione [RHEA:19069]
